Organism: Lotus japonicus
Source: MapMan bin assignment (MapMan store resource 543)

Genes assigned to this bin (1):
- lotjagi3g1v0134100

MapMan bin: Cellular respiration > glycolysis > cytosolic glycolysis > phosphoglycerate kinase
Identifier: 2.1.1.5
Parent bin: Cellular respiration > glycolysis > cytosolic glycolysis
